Naphthalene degradation - Qipengyuania soli
KEGG pathway qso00626
Organism: Qipengyuania soli (Prokaryotes > Bacteria > Alphaproteobacteria > Qipengyuania)
Projected from a reference pathway through KEGG orthologs, so not all of it need apply to this organism.
Class: Metabolism > Xenobiotics biodegradation and metabolism

## Reactions
* 1-Hydroxymethylnaphthalene => 1-Naphthaldehyde. 1-Hydroxymethylnaphthalene + NAD+ <=> 1-Naphthaldehyde + NADH + H+ (R06917, EC 1.1.1.1). Catalysed by S-(hydroxymethyl)glutathione dehydrogenase / alcohol dehydrogenase: IRL76_00395, IRL76_14365.
* (2-Naphthyl)methanol => 2-Naphthaldehyde. (2-Naphthyl)methanol + NAD+ <=> 2-Naphthaldehyde + NADH + H+ (R06927, EC 1.1.1.1). Catalysed by S-(hydroxymethyl)glutathione dehydrogenase / alcohol dehydrogenase: IRL76_00395, IRL76_14365.
